# Protein translocation > nucleus > nucleocytoplasmic transport > nuclear pore complex (NPC) > central subcomplex > nucleoporin (NUP35)

Organism: Oryza sativa Kitaake
Source: MapMan bin assignment (PLAZA 5.0)

Genes assigned to this bin (2):
- OsKitaake05g229900
- OsKitaake01g071300

Identifier: 23.5.1.1.6.5
Parent bin: Protein translocation > nucleus > nucleocytoplasmic transport > nuclear pore complex (NPC) > central subcomplex
